(R)-mevalonate biosynthesis in Microbotryum silenes-dioicae

Class: Metabolic intermediate biosynthesis. Proteins placed by automatic annotation (unreviewed entries).

Sub-pathway: (R)-mevalonate from acetyl-CoA
Step 3 of 3: hydroxymethylglutaryl-CoA reductase (NADPH) (EC 1.1.1.34). Genes: BQ5605_C023g09663 (BQ5605_C023G09663, A0A2X0MLB0)
  (R)-mevalonate + 2 NADP(+) + CoA = (3S)-3-hydroxy-3-methylglutaryl-CoA + 2 NADPH + 2 H(+) [RHEA:15989]
